Pathway: Tyrosine metabolism - Lysobacter auxotrophicus
KEGG pathway laux00350
Organism: Lysobacter auxotrophicus (Prokaryotes > Bacteria > other Gammaproteobacteria > Lysobacter)
The steps and any description are KEGG's general ones. This genome's genes are matched to them by orthology.
Class: Metabolism > Amino acid metabolism

[Tyrosine degradation, tyrosine => homogentisate (module M00044, partly present)]
Step 1: L-Tyrosine <=> 3-(4-Hydroxyphenyl)pyruvate. L-Tyrosine + 2-Oxoglutarate <=> 3-(4-Hydroxyphenyl)pyruvate + L-Glutamate (R00734, EC 2.6.1.1, 2.6.1.9). Catalysed by aspartate aminotransferase: LA521A_09800; histidinol-phosphate aminotransferase: hisC (LA521A_21330), hisC (LA521A_23400).
Step 2: 3-(4-Hydroxyphenyl)pyruvate => Homogentisate. 3-(4-Hydroxyphenyl)pyruvate + Oxygen <=> Homogentisate + CO2 (R02521, EC 1.13.11.27). Catalysed by 4-hydroxyphenylpyruvate dioxygenase: hppD (LA521A_06240).
Step 3: Homogentisate => 4-Maleylacetoacetate. Homogentisate + Oxygen <=> 4-Maleylacetoacetate (R02519, EC 1.13.11.5). Catalysed by homogentisate 1,2-dioxygenase: hmgA (LA521A_06260).
Step 4: 4-Maleylacetoacetate <=> 4-Fumarylacetoacetate (R03181, EC 5.2.1.2). Catalysed by maleylacetoacetate isomerase: maiA (LA521A_06580).
Step 5: 4-Fumarylacetoacetate => Acetoacetate + Fumarate. Acetoacetate + Fumarate <=> 4-Fumarylacetoacetate + H2O (R01364, EC 3.7.1.2). Catalysed by fumarylacetoacetate (FAA) hydrolase: LA521A_06570.

[Further reactions]
5-Carboxymethyl-2-hydroxymuconate <=> 5-Carboxy-2-oxohept-3-enedioate (R04379, EC 5.3.3.10). Catalysed by 5-carboxymethyl-2-hydroxymuconate isomerase: LA521A_22270.
3-Fumarylpyruvate => Pyruvate + Fumarate. 3-Fumarylpyruvate + H2O <=> Fumarate + Pyruvate (R01085, EC 3.7.1.20). Catalysed by fumarylpyruvate hydrolase: LA521A_30150.
3,4-Dihydroxyphenylethyleneglycol <=> 3,4-Dihydroxymandelaldehyde. 3,4-Dihydroxyphenylethyleneglycol + NAD+ <=> 3,4-Dihydroxymandelaldehyde + NADH + H+ (R04880, EC 1.1.1.1). Catalysed by S-(hydroxymethyl)glutathione dehydrogenase / alcohol dehydrogenase: LA521A_35040.
